# Protein homeostasis > ubiquitin-proteasome system > ubiquitin-fold protein conjugation > ubiquitin conjugation (ubiquitylation) > ubiquitin-ligase E3 activities > RING-domain E3 ligase activities > RING-H2-class ligase activities > BTL-subclass ligase

Organism: Erigeron canadensis
Source: MapMan bin assignment (PLAZA 5.0)

Genes assigned to this bin (13):
ECA233G3056, ECA247G2727, ECA238G0972, ECA236G0689, ECA238G3198, ECA233G2881, ECA234G4598, ECA232G3286, ECA247G1556, ECA248G2066, ECA233G5770, ECA232G2710, ECA233G2569

Identifier: 19.2.2.1.4.3.3.2
Parent bin: Protein homeostasis > ubiquitin-proteasome system > ubiquitin-fold protein conjugation > ubiquitin conjugation (ubiquitylation) > ubiquitin-ligase E3 activities > RING-domain E3 ligase activities > RING-H2-class ligase activities
